Organism: Neptuniibacter halophilus LMG 25378, genome GCF_030295765.1 (Gammaproteobacteria); 3 of 7 orthologous groups of one pathway present.

- Dcd, dCTP deaminase (COG0717; EC 3.5.4.13): QUD59_RS12515 (WP_286237393.1, 188 aa)
  dCTP + H2O + H(+) = dUTP + NH4(+)
- ThyA, Thymidylate synthase (COG0207; EC 2.1.1.45): QUD59_RS06800 (WP_286240400.1, 280 aa)
  dUMP + (6R)-5,10-methylene-5,6,7,8-tetrahydrofolate = 7,8-dihydrofolate + dTMP
- Tmk, Thymidylate kinase (COG0125; EC 2.7.4.9): QUD59_RS17675 (WP_286238588.1, 213 aa)
  dTMP + ATP = dTDP + ADP
Not found in this genome: NrdD (COG1328), Dut (COG0756), Dut2 (COG4508), ThyX (COG1351)

Pathway or system: Thymidylate biosynthesis.
